Hydrogen sulfide biosynthesis in Pseudocercospora fuligena

Class: Sulfur metabolism. Proteins placed by automatic annotation (unreviewed entries).

Sub-pathway: sulfite from sulfate
Step 1 of 3: sulfate adenylyltransferase (EC 2.7.7.4); adenylyl-sulfate kinase (EC 2.7.1.25). Genes: MET3 (HII31_11062, A0A8H6VCZ4)
  sulfate + ATP + H(+) = adenosine 5'-phosphosulfate + diphosphate [RHEA:18133]
  adenosine 5'-phosphosulfate + ATP = 3'-phosphoadenylyl sulfate + ADP + H(+) [RHEA:24152]
